AMP biosynthesis via salvage pathway in Gillisella terrae

Class: Purine metabolism. Proteins placed by automatic annotation (unreviewed entries).

Sub-pathway: AMP from ADP
Step 1 of 1: adenylate kinase (EC 2.7.4.3). Genes: adk (E6C51_05310, A0A4S4A1J7)
  AMP + ATP = 2 ADP [RHEA:12973]

Sub-pathway: AMP from adenine
Step 1 of 1: adenine phosphoribosyltransferase (EC 2.4.2.7). Genes: apt (E6C51_01335, A0A4S4A5Y1)
  AMP + diphosphate = 5-phospho-alpha-D-ribose 1-diphosphate + adenine [RHEA:16609]
